Histidine metabolism - Myroides profundi
KEGG pathway mpw00340
Organism: Myroides profundi (Prokaryotes > Bacteria > Bacteroidota > Myroides)
The steps and any description are KEGG's general ones. This genome's genes are matched to them by orthology.
Class: Metabolism > Amino acid metabolism

## Histidine biosynthesis, PRPP => histidine (module M00026, complete in this genome)
Step 1: 5-Phospho-alpha-D-ribose 1-diphosphate <=> 1-(5-Phospho-D-ribosyl)-ATP. 1-(5-Phospho-D-ribosyl)-ATP + Diphosphate <=> ATP + 5-Phospho-alpha-D-ribose 1-diphosphate (R01071, EC 2.4.2.17). Catalysed by ATP phosphoribosyltransferase: MPR_2571.
Step 2: 1-(5-Phospho-D-ribosyl)-ATP => Phosphoribosyl-AMP. 1-(5-Phospho-D-ribosyl)-ATP + H2O <=> Phosphoribosyl-AMP + Diphosphate (R04035, EC 3.6.1.31). Catalysed by phosphoribosyl-AMP cyclohydrolase / phosphoribosyl-ATP pyrophosphohydrolase: MPR_2564.
Step 3: Phosphoribosyl-AMP => 5-(5-Phospho-D-ribosylaminoformimino)-1-(5-phosphoribosyl)-imidazole-4-carboxamide. Phosphoribosyl-AMP + H2O <=> 5-(5-Phospho-D-ribosylaminoformimino)-1-(5-phosphoribosyl)-imidazole-4-carboxamide (R04037, EC 3.5.4.19). Catalysed by phosphoribosyl-AMP cyclohydrolase / phosphoribosyl-ATP pyrophosphohydrolase: MPR_2564.
Step 4: 5-(5-Phospho-D-ribosylaminoformimino)-1-(5-phosphoribosyl)-imidazole-4-carboxamide <=> N-(5'-Phospho-D-1'-ribulosylformimino)-5-amino-1-(5''-phospho-D-ribosyl)-4-imidazolecarboxamide (R04640, EC 5.3.1.16). Catalysed by phosphoribosylformimino-5-aminoimidazole carboxamide ribotide isomerase: MPR_2566.
Step 5: N-(5'-Phospho-D-1'-ribulosylformimino)-5-amino-1-(5''-phospho-D-ribosyl)-4-imidazolecarboxamide => D-erythro-1-(Imidazol-4-yl)glycerol 3-phosphate. N-(5'-Phospho-D-1'-ribulosylformimino)-5-amino-1-(5''-phospho-D-ribosyl)-4-imidazolecarboxamide + L-Glutamine <=> D-erythro-1-(Imidazol-4-yl)glycerol 3-phosphate + 1-(5'-Phosphoribosyl)-5-amino-4-imidazolecarboxamide + L-Glutamate (R04558, EC 4.3.2.10). Catalysed by imidazole glycerol-phosphate synthase subunit HisF: MPR_2565; imidazole glycerol-phosphate synthase subunit HisH: MPR_2567.
Step 6: D-erythro-1-(Imidazol-4-yl)glycerol 3-phosphate => 3-(Imidazol-4-yl)-2-oxopropyl phosphate. D-erythro-1-(Imidazol-4-yl)glycerol 3-phosphate <=> 3-(Imidazol-4-yl)-2-oxopropyl phosphate + H2O (R03457, EC 4.2.1.19). Catalysed by imidazoleglycerol-phosphate dehydratase / histidinol-phosphatase: MPR_2568.
Step 7: 3-(Imidazol-4-yl)-2-oxopropyl phosphate <=> L-Histidinol phosphate. L-Histidinol phosphate + 2-Oxoglutarate <=> 3-(Imidazol-4-yl)-2-oxopropyl phosphate + L-Glutamate (R03243, EC 2.6.1.9). Catalysed by histidinol-phosphate aminotransferase: MPR_3495, MPR_2569.
Step 8: L-Histidinol phosphate => L-Histidinol. L-Histidinol phosphate + H2O <=> L-Histidinol + Orthophosphate (R03013, EC 3.1.3.15). Catalysed by imidazoleglycerol-phosphate dehydratase / histidinol-phosphatase: MPR_2568.
Step 9: L-Histidinol => L-Histidinal. L-Histidinol + NAD+ <=> L-Histidinal + NADH + H+ (R03012, EC 1.1.1.23). Catalysed by histidinol dehydrogenase: MPR_2570.
Step 10: L-Histidinal => L-Histidine. L-Histidinal + H2O + NAD+ <=> L-Histidine + NADH + H+ (R01163, EC 1.1.1.23). Catalysed by histidinol dehydrogenase: MPR_2570.

## Histidine degradation, histidine => N-formiminoglutamate => glutamate (module M00045, complete in this genome)
Step 1: L-Histidine => Urocanate. L-Histidine <=> Urocanate + Ammonia (R01168, EC 4.3.1.3). Catalysed by histidine ammonia-lyase: MPR_1716.
Step 2: Urocanate => 4-Imidazolone-5-propanoate. 4-Imidazolone-5-propanoate <=> Urocanate + H2O (R02914, EC 4.2.1.49). Catalysed by urocanate hydratase: MPR_3252.
Step 3: 4-Imidazolone-5-propanoate => N-Formimino-L-glutamate. 4-Imidazolone-5-propanoate + H2O <=> N-Formimino-L-glutamate (R02288, EC 3.5.2.7). Catalysed by imidazolonepropionase: MPR_1680.
Step 4: N-Formimino-L-glutamate => N-Formyl-L-glutamate. Reaction R02286. No gene is listed for this step.
Step 5: N-Formyl-L-glutamate => L-Glutamate. Reaction R00525. No gene is listed for this step.
Alternative to steps 4-5: N-Formimino-L-glutamate => L-Glutamate. N-Formimino-L-glutamate + H2O <=> L-Glutamate + Formamide (R02285, EC 3.5.3.8). Catalysed by formiminoglutamase: MPR_1679.

## Further reactions
Imidazole-4-acetaldehyde => Imidazole-4-acetate. Imidazole-4-acetaldehyde + NAD+ + H2O <=> Imidazole-4-acetate + NADH + H+ (R04065, EC 1.2.1.3). Catalysed by aldehyde dehydrogenase (NAD+): MPR_1482.

## Modules complete in this genome
Histidine biosynthesis, PRPP => histidine (M00026)
Histidine degradation, histidine => N-formiminoglutamate => glutamate (M00045)
